One subsystem of EMBL GEMs Nitrosomonas oligotropha Nm75, a genome-scale metabolic model of Nitrosomonas oligotropha Nm75: 11 reactions and 17 genes.
The model file names no subsystems; reactions are grouped by the subsystem or pathway that their identifiers have in BiGG, VMH, KEGG or MetaCyc, so a group may be only a fragment of its pathway.

reaction | equation | compartment | EC | gene rule | PMID
Oxoglutarate dehydrogenase (dihydrolipoamide S-succinyltransferase) | CoA + S Succinyldihydrolipoamide -> Succinyl-CoA + Dihydrolipoamide | cytosol | 2.3.1.61 | WP_090322250.1 | -
Succinyl-CoA synthetase (ADP-forming) | ATP + CoA + Succinate <-> ADP + Phosphate + Succinyl-CoA | cytosol | 6.2.1.5 | (WP_090314913.1 and WP_090314915.1) or (WP_090320578.1 and WP_090320581.1) | -
Fumarase | Fumarate + H2O <-> L-Malate | cytosol | 4.2.1.2 | WP_090315871.1 | -
Malate dehydrogenase | L-Malate + NAD+ <-> H+ + NADH + Oxaloacetate | cytosol | 1.1.1.37 | WP_090316691.1 | -
Citrate synthase | Acetyl-CoA + H2O + Oxaloacetate -> Citrate + CoA + H+ | cytosol | 2.3.3.3 | WP_090322243.1 | -
Aconitase | Citrate <-> Isocitrate | cytosol | 4.2.1.3 | WP_090316209.1 | -
Aconitase (half-reaction B, Isocitrate hydro-lyase) | Cis-Aconitate + H2O <-> Isocitrate | cytosol | 4.2.1.3 | WP_090316209.1 | -
Isocitrate dehydrogenase (NADP) | Isocitrate + NADP+ <-> 2-Oxoglutarate + CO2 + NADPH | cytosol | 1.1.1.42 | WP_090314868.1 | -
2-Oxogluterate dehydrogenase | 2-Oxoglutarate + CoA + NAD+ -> CO2 + NADH + Succinyl-CoA | cytosol | 2.3.1.61 | (WP_090316143.1 and WP_090322247.1 and WP_090322250.1) or (WP_090317960.1 and WP_090322247.1 and WP_090322250.1) | -
Aconitase (half-reaction A, Citrate hydro-lyase) | Citrate <-> Cis-Aconitate + H2O | cytosol | 4.2.1.3 | WP_090316209.1 | -
Succinate dehydrogenase | FADH2 + Fumarate -> FAD + Succinate | cytosol | 1.3.5.1 | WP_090319788.1 and WP_090319790.1 and WP_090319792.1 and WP_090322237.1 | -

Subsystem: Citric Acid Cycle